Pathway: Histidine metabolism - Paeniglutamicibacter sp. Y32M11
KEGG pathway paey00340
Organism: Paeniglutamicibacter sp. Y32M11 (Prokaryotes > Bacteria > Actinomycetota > Paeniglutamicibacter)
Projected from a reference pathway through KEGG orthologs, so not all of it need apply to this organism.
Class: Metabolism > Amino acid metabolism

## Histidine biosynthesis, PRPP => histidine (module M00026, complete in this genome)
Step 1: 5-Phospho-alpha-D-ribose 1-diphosphate <=> 1-(5-Phospho-D-ribosyl)-ATP. 1-(5-Phospho-D-ribosyl)-ATP + Diphosphate <=> ATP + 5-Phospho-alpha-D-ribose 1-diphosphate (R01071, EC 2.4.2.17). Catalysed by ATP phosphoribosyltransferase: hisG (KUF55_07210).
Step 2: 1-(5-Phospho-D-ribosyl)-ATP => Phosphoribosyl-AMP. 1-(5-Phospho-D-ribosyl)-ATP + H2O <=> Phosphoribosyl-AMP + Diphosphate (R04035, EC 3.6.1.31). Catalysed by phosphoribosyl-ATP pyrophosphohydrolase: KUF55_07205.
Step 3: Phosphoribosyl-AMP => 5-(5-Phospho-D-ribosylaminoformimino)-1-(5-phosphoribosyl)-imidazole-4-carboxamide. Phosphoribosyl-AMP + H2O <=> 5-(5-Phospho-D-ribosylaminoformimino)-1-(5-phosphoribosyl)-imidazole-4-carboxamide (R04037, EC 3.5.4.19). Catalysed by phosphoribosyl-AMP cyclohydrolase: hisI (KUF55_07250).
Step 4: 5-(5-Phospho-D-ribosylaminoformimino)-1-(5-phosphoribosyl)-imidazole-4-carboxamide <=> N-(5'-Phospho-D-1'-ribulosylformimino)-5-amino-1-(5''-phospho-D-ribosyl)-4-imidazolecarboxamide (R04640, EC 5.3.1.16). Catalysed by phosphoribosyl isomerase A: priA (KUF55_05675).
Step 5: N-(5'-Phospho-D-1'-ribulosylformimino)-5-amino-1-(5''-phospho-D-ribosyl)-4-imidazolecarboxamide => D-erythro-1-(Imidazol-4-yl)glycerol 3-phosphate. N-(5'-Phospho-D-1'-ribulosylformimino)-5-amino-1-(5''-phospho-D-ribosyl)-4-imidazolecarboxamide + L-Glutamine <=> D-erythro-1-(Imidazol-4-yl)glycerol 3-phosphate + 1-(5'-Phosphoribosyl)-5-amino-4-imidazolecarboxamide + L-Glutamate (R04558, EC 4.3.2.10). Catalysed by imidazole glycerol-phosphate synthase subunit HisF: hisF (KUF55_07215); imidazole glycerol-phosphate synthase subunit HisH: hisH (KUF55_05665).
Step 6: D-erythro-1-(Imidazol-4-yl)glycerol 3-phosphate => 3-(Imidazol-4-yl)-2-oxopropyl phosphate. D-erythro-1-(Imidazol-4-yl)glycerol 3-phosphate <=> 3-(Imidazol-4-yl)-2-oxopropyl phosphate + H2O (R03457, EC 4.2.1.19). Catalysed by imidazoleglycerol-phosphate dehydratase: hisB (KUF55_05660).
Step 7: 3-(Imidazol-4-yl)-2-oxopropyl phosphate <=> L-Histidinol phosphate. L-Histidinol phosphate + 2-Oxoglutarate <=> 3-(Imidazol-4-yl)-2-oxopropyl phosphate + L-Glutamate (R03243, EC 2.6.1.9). Catalysed by histidinol-phosphate aminotransferase: hisC (KUF55_00620), KUF55_05655, KUF55_15705.
Step 8: L-Histidinol phosphate => L-Histidinol. L-Histidinol phosphate + H2O <=> L-Histidinol + Orthophosphate (R03013, EC 3.1.3.15). Catalysed by histidinol-phosphatase: hisN (KUF55_11495).
Step 9: L-Histidinol => L-Histidinal. L-Histidinol + NAD+ <=> L-Histidinal + NADH + H+ (R03012, EC 1.1.1.23). Catalysed by histidinol dehydrogenase: hisD (KUF55_06660).
Step 10: L-Histidinal => L-Histidine. L-Histidinal + H2O + NAD+ <=> L-Histidine + NADH + H+ (R01163, EC 1.1.1.23). Catalysed by histidinol dehydrogenase: hisD.

## Histidine degradation, histidine => N-formiminoglutamate => glutamate (module M00045, partly present)
Step 1: L-Histidine => Urocanate. L-Histidine <=> Urocanate + Ammonia (R01168, EC 4.3.1.3). Catalysed by histidine ammonia-lyase: hutH (KUF55_04465).
Step 2: Urocanate => 4-Imidazolone-5-propanoate. 4-Imidazolone-5-propanoate <=> Urocanate + H2O (R02914, EC 4.2.1.49). Catalysed by urocanate hydratase: KUF55_04475.
Step 3: 4-Imidazolone-5-propanoate => N-Formimino-L-glutamate. 4-Imidazolone-5-propanoate + H2O <=> N-Formimino-L-glutamate (R02288, EC 3.5.2.7). Catalysed by imidazolonepropionase: hutI (KUF55_04490).
Step 4: N-Formimino-L-glutamate => N-Formyl-L-glutamate. Reaction R02286. No gene is listed for this step.
Step 5: N-Formyl-L-glutamate => L-Glutamate. Reaction R00525. No gene is listed for this step.

## Further reactions
Imidazole-4-acetaldehyde => Imidazole-4-acetate. Imidazole-4-acetaldehyde + NAD+ + H2O <=> Imidazole-4-acetate + NADH + H+ (R04065, EC 1.2.1.3). Catalysed by aldehyde dehydrogenase (NAD+): KUF55_00250, KUF55_16575.

## Modules complete in this genome
Histidine biosynthesis, PRPP => histidine (M00026)
